RNA biosynthesis > RNA polymerase II-dependent transcription > transcription elongation > ELONGATOR transcription elongation complex > component ELP4
Lotus japonicus, MapMan bin assignment (MapMan store resource 543)

Identifier: 15.3.5.2.4
Parent bin: RNA biosynthesis > RNA polymerase II-dependent transcription > transcription elongation > ELONGATOR transcription elongation complex

Genes assigned to this bin (3):
- lotjagi2g1v0084000_lc
- lotjagi3g1v0068800
- lotjagi6g1v0074700
